S-adenosyl-L-methionine biosynthesis in Novosphingobium umbonatum

Class: Amino-acid biosynthesis. Proteins placed by automatic annotation (unreviewed entries).

Other members. Genes: EOE18_15855 (A0A3S2UQA6)
